L-isoleucine biosynthesis in Fontibacillus phaseoli

Class: Amino-acid biosynthesis. Proteins placed by automatic annotation (unreviewed entries).

Sub-pathway: 2-oxobutanoate from L-threonine
Step 1 of 1: threonine ammonia-lyase (EC 4.3.1.19). Genes: ilvA (DFP94_11520, A0A369B473)
  L-threonine = 2-oxobutanoate + NH4(+) [RHEA:22108]

Sub-pathway: 2-oxobutanoate from pyruvate
Step 1 of 3: (R)-citramalate synthase (EC 2.3.3.21). Genes: DFP94_102463 (A0A369BMM0)
  pyruvate + acetyl-CoA + H2O = (3R)-citramalate + CoA + H(+) [RHEA:19045]

Sub-pathway: L-isoleucine from 2-oxobutanoate
Step 1 of 4: acetolactate synthase (EC 2.2.1.6). Genes: DFP94_10929 (A0A369B9S2), DFP94_1038 (A0A369BFG5), DFP94_1037 (A0A369BFG9), DFP94_1011403 (A0A369BQY6)
  2 pyruvate + H(+) = (2S)-2-acetolactate + CO2 [RHEA:25249]
Step 2 of 4: ketol-acid reductoisomerase (NADP(+)) (EC 1.1.1.86); ketol-acid reductoisomerase [NAD(P)(+)] (EC 1.1.1.383). Genes: ilvC (DFP94_1036, A0A369BI96)
  (2R)-2,3-dihydroxy-3-methylbutanoate + NADP(+) = (2S)-2-acetolactate + NADPH + H(+) [RHEA:22068]
  (2R,3R)-2,3-dihydroxy-3-methylpentanoate + NADP(+) = (S)-2-ethyl-2-hydroxy-3-oxobutanoate + NADPH + H(+) [RHEA:13493]
Step 3 of 4: dihydroxy-acid dehydratase (EC 4.2.1.9). Genes: ilvD (DFP94_10164, A0A369BSB1)
  (2R,3R)-2,3-dihydroxy-3-methylpentanoate = (S)-3-methyl-2-oxopentanoate + H2O [RHEA:27694]
  (2R)-2,3-dihydroxy-3-methylbutanoate = 3-methyl-2-oxobutanoate + H2O [RHEA:24809]
Step 4 of 4: branched-chain-amino-acid transaminase (EC 2.6.1.42). Genes: DFP94_1011016 (A0A369BSM0)
  L-isoleucine + 2-oxoglutarate = (S)-3-methyl-2-oxopentanoate + L-glutamate [RHEA:24801]
  L-valine + 2-oxoglutarate = 3-methyl-2-oxobutanoate + L-glutamate [RHEA:24813]
  L-leucine + 2-oxoglutarate = 4-methyl-2-oxopentanoate + L-glutamate [RHEA:18321]
Step 4 of 4: branched-chain-amino-acid transaminase (EC 2.6.1.42). Genes: ilvE (DFP94_104342, A0A369BE96)
  L-valine + 2-oxoglutarate = 3-methyl-2-oxobutanoate + L-glutamate [RHEA:24813]
  L-isoleucine + 2-oxoglutarate = (S)-3-methyl-2-oxopentanoate + L-glutamate [RHEA:24801]
  L-leucine + 2-oxoglutarate = 4-methyl-2-oxopentanoate + L-glutamate [RHEA:18321]
